EMBL GEMs Endozoicomonas elysicola DSM 22380: Anaplerotic Reactions
Organism: Endozoicomonas elysicola DSM 22380
7 reactions and 8 genes.
The model file names no subsystems; reactions are grouped by the subsystem or pathway that their identifiers have in BiGG, VMH, KEGG or MetaCyc, so a group may be only a fragment of its pathway.

- Isocitrate => Glyoxylate + Succinate in the cytosol. Isocitrate lyase (EC 4.1.3.1), encoded by WP_020583448.1.
- Acetyl-CoA + Glyoxylate + H2O => CoA + H+ + L-Malate in the cytosol. Malate synthase (EC 2.3.3.9), encoded by WP_020583453.1.
- L-Malate + NAD+ => CO2 + NADH + Pyruvate in the cytosol. Malic enzyme (NAD) (EC 1.1.1.39), encoded by WP_020580667.1 or WP_051087858.1.
- H2O + Diphosphate => H+ + 2 Phosphate in the cytosol. Inorganic diphosphatase (EC 3.6.1.1), encoded by WP_020580583.1 or WP_020582623.1.
- H2O + Inorganic triphosphate => H+ + Phosphate + Diphosphate in the cytosol. Inorganic triphosphatase (EC 3.6.1.25), encoded by WP_020582623.1.
- CO2 + H2O + Phosphoenolpyruvate => H+ + Oxaloacetate + Phosphate in the cytosol. Phosphoenolpyruvate carboxylase (EC 4.1.1.31), encoded by WP_020581630.1.
- ATP + Oxaloacetate => ADP + CO2 + Phosphoenolpyruvate in the cytosol. Phosphoenolpyruvate carboxykinase (EC 4.1.1.49), encoded by WP_020584632.1.

Genes: WP_020583448.1, WP_020583453.1, WP_020580667.1, WP_051087858.1, WP_020580583.1, WP_020582623.1, WP_020581630.1, WP_020584632.1